Organism: Erigeron canadensis
Source: MapMan bin assignment (PLAZA 5.0)

Genes assigned to this bin (1):
- ECA232G2972

MapMan bin: Cell cycle organisation > mitosis and meiosis > meiotic recombination > meiotic crossover > class II interference-insensitive crossover pathway > MUS81-independent pathway > crosslink repair helicase (HRQ1)
Identifier: 13.3.5.5.2.2.3
Parent bin: Cell cycle organisation > mitosis and meiosis > meiotic recombination > meiotic crossover > class II interference-insensitive crossover pathway > MUS81-independent pathway
